Gut microbiome atlas model msp_1236: Pentose phosphate pathway
Organism: unclassified Lachnoclostridium (metagenomic species pangenome msp_1236)
13 reactions.
The model file names no subsystems; reactions are grouped by the subsystem or pathway that their identifiers have in BiGG, VMH, KEGG or MetaCyc, so a group may be only a fragment of its pathway.

1. ATP:D-ribose 5-phosphotransferase, EC 2.7.1.15
   ATP + D-Ribose -> ADP + ribose-5-phosphate  (cytosol)

2. ATP:D-ribose-5-phosphate pyrophosphotransferase, EC 2.7.6.1
   ATP + ribose-5-phosphate -> AMP + PRPP  (cytosol)

3. D-Ribose 1,5-phosphomutase, EC 5.4.2.2, 5.4.2.7
   Ribose 1-phosphate <-> ribose-5-phosphate  (cytosol)

4. D-Ribulose-5-phosphate 3-epimerase, EC 5.1.3.1
   D-Ribulose5-phosphate <-> D-Xylulose5-phosphate  (cytosol)

5. ATP:2-dehydro-3-deoxy-D-gluconate 6-phosphotransferase, EC 2.7.1.45
   ATP + 2-keto-3-deoxygluconate -> ADP + 2-Keto-3-deoxy-6-phosphogluconate  (cytosol)

6. 2-dehydro-3-deoxy-D-gluconate-6-phosphate, EC 4.1.2.14
   2-Keto-3-deoxy-6-phosphogluconate <-> Pyruvate + Glyceraldehyde3-phosphate  (cytosol)

7. 2-Deoxy-D-ribose-5-phosphate acetaldehyde-lyase, EC 4.1.2.4
   deoxyribose-5-phosphate <-> Acetaldehyde + Glyceraldehyde3-phosphate  (cytosol)

8. Sedoheptulose-7-phosphate:D-glyceraldehyde-3-phosphate, EC 2.2.1.1
   Glyceraldehyde3-phosphate + Sedoheptulose7-phosphate -> ribose-5-phosphate + D-Xylulose5-phosphate  (cytosol)

9. Sedoheptulose-7-phosphate:D-glyceraldehyde-3-phosphate, EC 2.2.1.2
   Glyceraldehyde3-phosphate + Sedoheptulose7-phosphate <-> D-fructose-6-phosphate + D-Erythrose4-phosphate  (cytosol)

10. 6-Phospho-D-glucono-1,5-lactone lactonohydrolase, EC 3.1.1.31
   H2O + 6-phospho-D-glucono-1-5-lactone -> H+ + 6-Phospho-D-gluconate  (cytosol)

11. 2-Deoxy-D-ribose 1-phosphate 1,5-phosphomutase, EC 5.4.2.7
   deoxyribose-1-phosphate <-> deoxyribose-5-phosphate  (cytosol)

12. Deoxyribokinase, EC 2.7.1.15
   ADP + deoxyribose-5-phosphate <-> ATP + Thyminose  (cytosol)

13. glycerate kinase, EC 2.7.1.31
   ATP + Glycerate -> ADP + 2-Phospho-D-glycerate  (cytosol)